Pyrimidine salvage in Candidatus Protofrankia datiscae Dg1

Genome GCF_000177615.2 (Actinomycetota); 8 of 11 orthologous groups present.

- Cdd, Cytidine deaminase (COG0295; EC 3.5.4.5): FSYMDG_RS04905 (WP_013872484.1, 178 aa), FSYMDG_RS07920 (WP_237703113.1, 150 aa)
  (1) cytidine + H2O + H(+) = uridine + NH4(+). (2) 2'-deoxycytidine + H2O + H(+) = 2'-deoxyuridine + NH4(+)
- SsnA, Cytosine deaminase (COG0402; EC 3.5.4.1): FSYMDG_RS05950 (WP_013872687.1, 465 aa)
  cytosine + H2O + H(+) = uracil + NH4(+)
- Upp, Uracil phosphoribosyltransferase (COG0035; EC 2.4.2.9): FSYMDG_RS04935 (WP_013872491.1, 207 aa)
  UMP + diphosphate = 5-phospho-alpha-D-ribose 1-diphosphate + uracil
- PyrR, Uracil phosphoribosyltransferase (COG2065; EC 2.4.2.9): FSYMDG_RS16405 (WP_013874516.1, 203 aa)
  UMP + diphosphate = 5-phospho-alpha-D-ribose 1-diphosphate + uracil
- Udk, Uridine kinase (COG0572; EC 2.7.1.48): FSYMDG_RS22340 (WP_043604251.1, 233 aa)
  (1) uridine + ATP = UMP + ADP + H(+). (2) cytidine + ATP = CMP + ADP + H(+)
- DeoA, Thymidine phosphorylase (COG0213; EC 2.4.2.4): FSYMDG_RS04910 (WP_013872485.1, 427 aa)
  thymidine + phosphate = 2-deoxy-alpha-D-ribose 1-phosphate + thymine
- NrdB, Ribonucleotide reductase beta subunit (COG0208; EC 1.17.4.1): FSYMDG_RS14255 (WP_013874116.1, 377 aa)
  a 2'-deoxyribonucleoside 5'-diphosphate + [thioredoxin]-disulfide + H2O = a ribonucleoside 5'-diphosphate + [thioredoxin]-dithiol
- NrdA, Ribonucleotide reductase alpha subunit (COG0209; EC 1.17.4.1): FSYMDG_RS17740 (WP_013874760.1, 976 aa)
  a 2'-deoxyribonucleoside 5'-diphosphate + [thioredoxin]-disulfide + H2O = a ribonucleoside 5'-diphosphate + [thioredoxin]-dithiol
Not found in this genome: Tdk (COG1435), Udp (COG2820), URH1 (COG1957)
